Pathway: Tropane, piperidine and pyridine alkaloid biosynthesis - Heliangelus exortis (tourmaline sunangel)
KEGG pathway hek00960
Organism: Heliangelus exortis (tourmaline sunangel)
Derived from the reference map by orthology, which does not show that the pathway is active here.
Only part of this genome's gene assignments is listed here.
Class: Metabolism > Biosynthesis of other secondary metabolites

[Reactions]
* Cadaverine => 5-Aminopentanal. Cadaverine + H2O + Oxygen <=> 5-Aminopentanal + Ammonia + Hydrogen peroxide (R06740, EC 1.4.3.21). Catalysed by primary-amine oxidase: LOC139788614 (139788614), LOC139788615 (139788615).
* N-Methylputrescine => 1-Methylpyrrolinium. N-Methylputrescine + Oxygen + H+ <=> 1-Methylpyrrolinium + Hydrogen peroxide + Ammonia (R04027, EC 1.4.3.21). Catalysed by primary-amine oxidase: LOC139788614, LOC139788615.
